UTP and CTP dephosphorylation II

Organism: Zea mays NC358
Source: MaizeGDB_E2P2_NC358 E2P2 pathway table (computationally predicted pathway/genome database)

Identifier: PWY-7177
Synonyms: pyrimidine nucleotides dephosphorylation
Pathway class: UTP and CTP Dephosphorylation
Evidence in the reference record: computational

Summary (from the reference record of this pathway):
The key enzyme of this pathway is apyrase (EC 3.6.1.5, apyrase). Apyrases are active against both di- and triphosphate nucleotides (NDPs and NTPs) and hydrolyze NTPs to nucleotide monophosphates (NMPs) in two distinct successive phosphate-releasing steps, with NDPs as intermediates. They are widely distributed in eukaryotic cells from yeast [PMID 10409709] to mammals [PMID 9556635], but similar enzymes have also been reported in bacteria [PMID 15576788]. They differ from ATPases, which specifically hydrolyze ATP, by hydrolyzing both ATP and ADP (although the relative rates of ATP and ADP hydrolysis differ depending on the species) [PMID 8611638]. Apyrases can be divided into ecto-apyrases, in which the catalytic domain is outside the cell [PMID 7721538], and endo-apyrases, with the catalytic site inside the cell [PMID 8611638]. Ecto-apyrases participate in neurotransmission, blood platelet aggregation, and pressure regulation. Endo-apyrases are involved in protein glycosylation and sugar level control and in regulation of membrane integrity. Apyrases are well studied in lower [PMID 8703025, 10409709, 12686557] and higher eukaryotes [PMID 9364474, 11985621, 15122917, 16752921], and less so in plants [PMID 8579614, 17434987]. They appear to be absent from bacteria and archaea. Apyrases are involved in many functions, and the pathway may be utilized in different capacities depending on specific cases. One case that has been studied involves protein and lipid glycosylation within the Golgi apparatus. NDP-sugars are synthesized in the cytosol and translocated into the Golgi lumen via specific membrane carriers. After transfer of sugar residues to proteins and lipids by galactosyltransferases, the resulting NDPs is likely hydrolyzed by the apyrases to NMPs. In this way, the NDPs, which are highly inhibitory to galactosyltransferases, do not accumulate in the lumen of the Golgi apparatus. The NMPs then exit the Golgi lumen by exchange with new cytosolic NDP-sugars via an anti-porter [PMID 9204706, 10409709].

Reactions in order:
1. ATP + UTP + L-glutamine + H2O => 2 H+ + ADP + phosphate + CTP + L-glutamate (EC 6.3.4.2; CTPSYN-RXN)
   enzyme: CTP synthase (glutamine hydrolyzing), encoded by Zm00037ab137690, Zm00037ab159040, Zm00037ab162810, Zm00037ab300780, Zm00037ab348070, Zm00037ab362510, Zm00037ab363570
2. 2 H2O + CTP => 2 H+ + 2 phosphate + CMP (EC 3.6.1.5; RXN-12200)
   enzyme: apyrase, encoded by Zm00037ab016010, Zm00037ab016220, Zm00037ab023690, Zm00037ab041370, Zm00037ab044450, Zm00037ab060260, Zm00037ab111430, Zm00037ab112620, Zm00037ab126690, Zm00037ab157640, Zm00037ab169160, Zm00037ab183110, Zm00037ab197620, Zm00037ab197630, Zm00037ab197640, Zm00037ab197650, Zm00037ab244110, Zm00037ab247280, Zm00037ab294450, Zm00037ab334940, Zm00037ab395600, Zm00037ab409230
3. 2 H2O + UTP => 2 H+ + 2 phosphate + UMP (EC 3.6.1.5; RXN-12199)
   enzyme: apyrase, encoded by Zm00037ab016010, Zm00037ab016220, Zm00037ab023690, Zm00037ab041370, Zm00037ab044450, Zm00037ab060260, Zm00037ab111430, Zm00037ab112620, Zm00037ab126690, Zm00037ab157640, Zm00037ab169160, Zm00037ab183110, Zm00037ab197620, Zm00037ab197630, Zm00037ab197640, Zm00037ab197650, Zm00037ab244110, Zm00037ab247280, Zm00037ab294450, Zm00037ab334940, Zm00037ab395600, Zm00037ab409230

Genes (29): Zm00037ab137690, Zm00037ab159040, Zm00037ab162810, Zm00037ab300780, Zm00037ab348070, Zm00037ab362510, Zm00037ab363570, Zm00037ab016010, Zm00037ab016220, Zm00037ab023690, Zm00037ab041370, Zm00037ab044450, Zm00037ab060260, Zm00037ab111430, Zm00037ab112620, Zm00037ab126690, Zm00037ab157640, Zm00037ab169160, Zm00037ab183110, Zm00037ab197620, Zm00037ab197630, Zm00037ab197640, Zm00037ab197650, Zm00037ab244110, Zm00037ab247280, Zm00037ab294450, Zm00037ab334940, Zm00037ab395600, Zm00037ab409230
